Organism: Plasmodium coatneyi. Proteins placed by automatic annotation (unreviewed entries).

Sub-pathway: AMP from IMP
Step 1 of 2: adenylosuccinate synthase (EC 6.3.4.4). Genes: PCOAH_00033570 (A0A1B1E1X7)
  IMP + L-aspartate + GTP = N(6)-(1,2-dicarboxyethyl)-AMP + GDP + phosphate + 2 H(+) [RHEA:15753]
Step 2 of 2: adenylosuccinate lyase (EC 4.3.2.2). Genes: PCOAH_00008570 (A0A1B1DV73)
  N(6)-(1,2-dicarboxyethyl)-AMP = fumarate + AMP [RHEA:16853]
  (2S)-2-[5-amino-1-(5-phospho-beta-D-ribosyl)imidazole-4-carboxamido]succinate = 5-amino-1-(5-phospho-beta-D-ribosyl)imidazole-4-carboxamide + fumarate [RHEA:23920]

Pathway: AMP biosynthesis via de novo pathway (purine metabolism) in Plasmodium coatneyi.
